Prephenate biosynthesis in Vibrio maritimus

Class: Metabolic intermediate biosynthesis. Proteins placed by automatic annotation (unreviewed entries).

Sub-pathway: prephenate from chorismate
Step 1 of 1: chorismate mutase (EC 5.4.99.5); prephenate dehydratase (EC 4.2.1.51). Genes: JCM19240_2945 (A0A090TDS6)
  chorismate = prephenate [RHEA:13897]
  prephenate + H(+) = 3-phenylpyruvate + CO2 + H2O [RHEA:21648]
